Pathway: Sulfur metabolism - Lachnospiraceae bacterium KM106-2
KEGG pathway lbx00920
Organism: Lachnospiraceae bacterium KM106-2 (Prokaryotes > Bacteria > Clostridia > unclassified Lachnospiraceae)
The steps and any description are KEGG's general ones. This genome's genes are matched to them by orthology.
Class: Metabolism > Energy metabolism

Sulfur is an essential element for life and the metabolism of organic sulfur compounds plays an important role in the global sulfur cycle. Sulfur occurs in various oxidation states ranging from +6 in sulfate to -2 in sulfide (H2S). Sulfate reduction can occur in both an energy consuming assimilatory pathway and an energy producing dissimilatory pathway. The assimilatory pathway, which is found in a wide range of organisms, produces reduced sulfur compounds for the biosynthesis of S-containing amino acids and does not lead to direct excretion of sulfide. In the dissimilatory pathway, which is restricted to obligatory anaerobic bacterial and archaeal lineages, sulfate (or sulfur) is the terminal electron acceptor of the respiratory chain producing large quantities of inorganic sulfide. Both pathways start from the activation of sulfate by reaction with ATP to form adenylyl sulfate (APS). In the assimilatory pathway APS is converted to 3'-phosphoadenylyl sulfate (PAPS) and then reduced to sulfite, and sulfite is further reduced to sulfide by the assimilatory sulfite reductase. In the dissimilatory pathway APS is directly reduced to sulfite, and sulfite is further reduced to sulfide by the dissimilatory sulfite reductase. The capacity for oxidation of sulfur is quite widespread among bacteria and archaea, comprising phototrophs and chemolithoautotrophs. The SOX (sulfur-oxidation) system is a well-known sulfur oxidation pathway and is found in both photosynthetic and non-photosynthetic sulfur-oxidizing bacteria. Green sulfur bacteria and purple sulfur bacteria carry out anoxygenic photosynthesis with reduced sulfur compounds such as sulfide and elemental sulfur, as well as thiosulfate (in some species with the SOX system), as the electron donor for photoautotrophic growth. In some chemolithoautotrophic sulfur oxidizers (such as Thiobacillus denitrificans), it has been suggested that dissimilatory sulfur reduction enzymes operate in the reverse direction, forming a sulfur oxidation pathway from sulfite to APS and then to sulfate.

Cysteine biosynthesis, serine => cysteine (module M00021, complete in this genome):
(1) L-Serine => O-Acetyl-L-serine. L-Serine + Acetyl-CoA <=> O-Acetyl-L-serine + CoA (R00586, EC 2.3.1.30). Catalysed by serine O-acetyltransferase: lbkm_3952.
(2) O-Acetyl-L-serine + Hydrogen sulfide => L-Cysteine. O-Acetyl-L-serine + Hydrogen sulfide <=> L-Cysteine + Acetate (R00897, EC 2.5.1.47). Catalysed by cysteine synthase: lbkm_0034, lbkm_1371, lbkm_1565, lbkm_4086.

Further reactions:
* 3'-Phosphoadenylyl sulfate => Adenylyl sulfate. 3'-Phosphoadenylyl sulfate + H2O <=> Adenylyl sulfate + Orthophosphate (R00508, EC 3.1.3.7). Catalysed by bifunctional oligoribonuclease and PAP phosphatase NrnA: lbkm_1573.
* O-Succinyl-L-homoserine + Hydrogen sulfide => Succinate + L-Homocysteine. O-Succinyl-L-homoserine + Hydrogen sulfide <=> L-Homocysteine + Succinate (R01288, EC 2.5.1.48). Catalysed by cystathionine gamma-synthase: lbkm_1721, lbkm_1871.
* Thiosulfate => Sulfite. Thiosulfate + Cyanide ion <=> Sulfite + Thiocyanate (R01931, EC 2.8.1.1). Catalysed by thiosulfate sulfurtransferase: lbkm_2872.
* L-Homoserine => O-Succinyl-L-homoserine. Succinyl-CoA + L-Homoserine <=> CoA + O-Succinyl-L-homoserine (R01777, EC 2.3.1.46). Catalysed by homoserine O-succinyltransferase/O-acetyltransferase: lbkm_1859, lbkm_2379.

Other genes on the map:
* lbkm_1351: alkanesulfonates-binding protein [K15553]
* lbkm_1353: alkanesulfonates transport system permease protein [K15554]
* lbkm_1352: alkanesulfonates ABC transporter ATP-binding protein / Sulfonate ABC transporter, ATP-binding subunit SsuB [K15555; EC 7.6.2.14]

Modules complete in this genome:
* Cysteine biosynthesis, serine => cysteine (M00021)
